Pathways of neurodegeneration - multiple diseases - Felis catus (domestic cat) (part 1 of 2)
KEGG pathway fca05022
Organism: Felis catus (domestic cat) (Eukaryotes > Animals > Mammals > Carnivora)
Derived from the reference map by orthology, which does not show that the pathway is active here.
Class: Human Diseases > Neurodegenerative disease

Neurodegeneration is generally defined as progressive, irreversible loss of neurons, which may affect either the peripheral or central nervous system (CNS). Neurodegenerative diseases (NDs) include highly debilitating illnesses, such as Alzheimer (AD), Parkinson disease (PD), amyotrophic lateral sclerosis, Huntington disease, spinocerebellar ataxias, and prion diseases (PrD). The hallmark event, which is thought to be at the root of these diseases, is the progressive accumulation of misfolded protein aggregates. Major basic processes include abnormal protein dynamics due to deficiency of the ubiquitin-proteosome-autophagy system, oxidative stress and free radical formation, endoplasmic reticulum stress, mitochondrial dysfunction and (secondary) disruptions of axonal transport.

Interactions and regulation (reference wiring, genes placed by orthology)
Key: -> activation, -| inhibition, => induced expression, =| repressed expression, --- binding, -+- dissociation, ..> indirect effect, -/- lost interaction, ... state change.
Protein --- UBA52 group (UBA52, RPS27A, UBB, UBC)
PRNP -| the complex of PSMA6 group (PSMA6, PSMA2, PSMA4, PSMA7, PSMA8, PSMA5, PSMA1, PSMA3, PSMB6, PSMB7, PSMB3, PSMB2, PSMB5, PSMB1, PSMB4) + PSMC2 group (PSMC2, PSMC1, PSMC4, PSMC6, PSMC3, PSMC5, PSMD2, PSMD1, PSMD3, PSMD9, PSMD12, PSMD11, PSMD6, PSMD7, PSMD13, PSMD4, PSMD14, PSMD8, ADRM1, 101086493 [SHFM1], 111560594 [SHFM1])
SOD1/101089258 [SOD1] -| the complex of PSMA6 group + PSMC2 group
SNCA -| the complex of PSMA6 group + PSMC2 group
Amyloid beta protein 40/Amyloid beta protein 42 -| the complex of PSMA6 group + PSMC2 group
HTT -| the complex of PSMA6 group + PSMC2 group
TARDBP -> PSMA6 group (indirect effect)
Amyloid beta protein 40/Amyloid beta protein 42 -> CHRM1/CHRM3/CHRM5; GRIN1 group (GRIN1, GRIN2A, GRIN2B, GRIN2C, GRIN2D)
Amyloid beta protein 40/Amyloid beta protein 42 -> GRM5 (indirect effect)
CHRM1/CHRM3/CHRM5 -> GNAQ
GNAQ -> PLCB4 group (PLCB4, PLCB2, PLCB1, PLCB3, PLCG1)
PLCB4 group -> Diacylglycerol; D-myo-Inositol 1,4,5-trisphosphate
Diacylglycerol -> PRKCA/PRKCB/PRKCG
PRKCA/PRKCB/PRKCG -| TRPC3
D-myo-Inositol 1,4,5-trisphosphate -> ITPR1/ITPR2/ITPR3
GRM5 -> GNAQ
Acetylcholine -> CHRM1/CHRM3/CHRM5
SPTBN2 -| GRM1 (phosphorylation)
GRM1 -> GNAQ
UBE2L3/UBE2L6 --- UBA52 group
PRNP -> GRIN1 group (indirect effect)
PSEN1/PSEN2 -> ITPR1/ITPR2/ITPR3; RYR1/RYR2/RYR3
VAPB -| ATF6
ATF6 => DDIT3; HSPA5; XBP1
UBA1/UBA7 --- UBA52 group
L-Glutamate -> GRM5; GRIN1 group; GRIA1 group (GRIA1, GRIA2, GRIA3, GRIA4)
PDYN -> GRIN1 group
HTT -/- DLG4
DLG4 -> GRIN1 group
PRKN -> PLCB4 group
HTT -> ITPR1/ITPR2/ITPR3
ATXN2L/ATXN2/ATXN3 -> ITPR1/ITPR2/ITPR3
Calcium cation -> CALM2 group (CALM2, CALML6, CALM3, CALM1, CALML4, 101097703 [CALM], 101099307 [CALM], 102902667 [CALM])
CALM2 group -> PPP3CB group (PPP3CB, PPP3CC, PPP3CA, PPP3R1, PPP3R2)
PPP3CB group -> BAD (dephosphorylation)
BAD -> 101088122 [CYC] group (101088122 [CYC], 101088339 [CYC], 101098213 [CYC], 101100947 [CYC], 109503558 [CYC]) (indirect effect)
101088122 [CYC] group -> CASP9
CASP9 -> CASP3
SOD1/101089258 [SOD1] -| HSPA5
HSPA5 -| ATF6; ERN1; EIF2AK3
ERN1 -> XBP1; TRAF2
TRAF2 -> MAP3K5; CASP12
MAP3K5 -> MAP2K7
MAP2K7 -> MAPK9/MAPK8/MAPK10 (phosphorylation)
XBP1 => DDIT3
EIF2AK3 -> EIF2S1
EIF2S1 -> ATF4
ATF4 => DDIT3
SNCA -| HSPA5
Amyloid beta protein 40/Amyloid beta protein 42 -> CACNA1B group (CACNA1B, CACNA1C, CACNA1D, CACNA1F, CACNA1S); CHRNA7; FAS
FAS -> FADD
FADD -> CASP8
CASP8 -> BID
BID -> BAX; BAK1
PRNP -| CACNA1B group
HTT -| STX1A
STX1A -| CACNA1B group
PRNP -| HSPA5
HTT -> MAP3K10
MAP3K10 -> MAP2K7 (phosphorylation)
Rotenone -| ND1 group (ND1, ND2, ND3, ND4, ND4L, ND5, ND6, NDUFV1, NDUFV2, NDUFV3, NDUFA1, NDUFA2, NDUFA3, COXFA4L2, COXFA4, NDUFA5, NDUFA6, NDUFA7, NDUFA8, NDUFA9, NDUFA10, NDUFAB1, NDUFA11, NDUFA12, NDUFA13, NDUFB1, NDUFB2, NDUFB3, NDUFB4, NDUFB5, NDUFB6, NDUFB7, NDUFB8, NDUFB9, NDUFB10, NDUFB11, NDUFS1, NDUFS2, NDUFS3, NDUFS4, NDUFS5, NDUFS6, NDUFS7, NDUFS8, NDUFC1, NDUFC2, 101085348 [NDUFA1], 101093612 [NDUFA4], 123380058 [NDUFB1])
FASLG -> FAS
1-Methyl-4-phenylpyridinium -| ND1 group
PINK1 -| ND1 group
SNCA -| ND1 group
TARDBP -| ND1 group
LRRK2 -> 101088122 [CYC] group (indirect effect)
HTT -/- the complex of HIP1 + IFT57 + CASP8
the complex of HIP1 + IFT57 + CASP8 -> CASP3
CASP12 -> CASP3
Maneb -| CYTB group (CYTB, CYC1, UQCRC1, UQCRC2, UQCRH, UQCRQ, UQCR10, UQCR11, 101094311 [UQCRFS1], 101090590 [QCR7], 102900799 [QCR10])
SOD1/101089258 [SOD1] -| VDAC1/102899304 [VDAC1]; TOMM40L/TOMM40
SOD1/101089258 [SOD1] -> Superoxide/Hydrogen peroxide (indirect effect)
Amyloid beta protein 40/Amyloid beta protein 42 -| COX3 group (COX3, COX1, COX2, COX4I2, COX5B, COX6A2, COX7A1, COX7A2L, COX7A2, COX7B2, COX8A, 101089914 [COX4], 101081808 [COX5A], 123386183 [COX5A], 102899476 [COX5B], 101095773 [COX6A], 101100266 [COX6B], 105261211 [COX6B], 109496610 [COX6B], 111559153 [COX6B], 101096876 [COX6C], 101085531 [COX7B], 102899183 [COX7C])
HTT -| SDHA group (SDHA, SDHB, SDHC, SDHD); CYTB group
BCL2 -| VDAC1/102899304 [VDAC1]
HTRA2 -| 101088122 [CYC] group
TRAP1 -| 101088122 [CYC] group
APAF1 -> CASP9
PINK1 -/- PRKN
PRKN -/- MFN1/MFN2
Amyloid beta protein 40/Amyloid beta protein 42 -> PPID
Amyloid beta protein 40/Amyloid beta protein 42 -| HSD17B10
HSD17B10 -> VDAC1 group (VDAC1, SLC25A5, SLC25A31, SLC25A4, SLC25A6, PPIF, VDAC2, VDAC3, 102899304 [VDAC1], 101095941 [SLC25A4S], 102902352 [VDAC3])
VDAC1 group -> 101088122 [CYC] group (indirect effect)
PPID -> VDAC1 group
PARK7 -/- BCL2L1
BCL2L1 -/- BAX
BAX -> 101088122 [CYC] group (indirect effect)
PRKN -/- BAX
TNF -> TNFRSF1A/TNFRSF1B
TNFRSF1A/TNFRSF1B -> DAXX
DAXX -> MAP3K5
MAP3K5 -> MAP2K3; MAP2K6 (phosphorylation)
MAP2K3 -> MAPK13 group (MAPK13, MAPK14, MAPK11, MAPK12) (phosphorylation)
MAP2K6 -> MAPK13 group (phosphorylation)
OPTN -/- MAP1LC3A group (MAP1LC3A, MAP1LC3C, MAP1LC3B, 101081984 [MAP1LC])
NEFL -| KIF5B group (KIF5B, KIF5A, KIF5C, KLC2, KLC3, KLC4, KLC1)
the complex of TBK1 + TANK -> SMCR8 (phosphorylation)
the complex of TBK1 + TANK -/- SQSTM1
SQSTM1 -/- MAP1LC3A group
RAB1A -/- C9orf72
C9orf72 -/- the complex of ULK1/ULK2 + ATG13 + ATG101
the complex of ULK1/ULK2 + ATG13 + ATG101 -> the complex of BECN2/BECN1 + PIK3R4 (phosphorylation)
AMBRA1 -> BECN2/BECN1 (phosphorylation)
HTT -| BECN2/BECN1
ATXN3 -/- BECN2/BECN1
ALS2 -/- RAB5A
ALS2 --- RAC1
PSEN1 -> GSK3B
GSK3B -| KIF5B group (phosphorylation)
NEFM -| KIF5B group
NEFH -| KIF5B group
MTOR -| ULK1/ULK2
ATG101 -> RB1CC1 (phosphorylation)
the complex of BECN2/BECN1 + PIK3R4 + NRBF2 + PIK3C3 + ATG14 -> 1-Phosphatidyl-1D-myo-inositol 3-phosphate
1-Phosphatidyl-1D-myo-inositol 3-phosphate -> WIPI1/WIPI2; ZFYVE1
ATG2A/ATG2B --- WIPI1/WIPI2
Calcium cation -> PPP3CB group; CAPN1/CAPN2
CAPN1/CAPN2 -> CDK5R1
PPP3CB group -> GSK3B
GSK3B -> MAPT (phosphorylation)
MAPT -| TUBAL3 group (TUBAL3, TUBA4A, TUBA1A, TUBA8, TUBA5, 101081992 [TUBA], 101090556 [TUBA], 101096402 [TUBA]); TUBB1 group (TUBB1, TUBB4B, TUBB2B, TUBB4A, TUBB, TUBB6, TUBB2A)
CALM2 group -> CAMK2A group (CAMK2A, CAMK2G, CAMK2D, CAMK2B)
CAMK2A group -> MAPT (phosphorylation)
CDK5R1 -> MAPT (phosphorylation)
PRNP -> GSK3B; CSNK2A1/CSNK2A2/CSNK2B
CSNK2A1/CSNK2A2/CSNK2B -| KIF5B group (phosphorylation)
HTT -> MAPK9/MAPK8/MAPK10
MAPK9/MAPK8/MAPK10 -| KIF5B group (phosphorylation)
FZD1 group (FZD1, FZD7, FZD2, FZD3, FZD4, FZD5, FZD8, FZD6, FZD10, FZD9) -> DVL1/DVL2/DVL3
DVL1/DVL2/DVL3 -| GSK3B
GSK3B -| CTNNB1 (phosphorylation)
CDK5 -> MAPT (phosphorylation)
SOD1/101089258 [SOD1] -| DNAH12 group (DNAH12, DNAH1, DNAH17, DNAH7, DNAH10, DNAH14, DNAH9, DNAH6, DNAH5, DNAH3, DNAH11, DNAH8, DNAH2, DNALI1, DNAI1, DNAI2, DNAL1, DNAL4)
Amyloid beta protein 40/Amyloid beta protein 42 -> AGER
Amyloid beta protein 40/Amyloid beta protein 42 -> DKK2/DKK1/DKK4 (indirect effect)
DKK2/DKK1/DKK4 -| WNT1 group (WNT1, WNT2B, WNT2, WNT3A, WNT3, WNT4, WNT5A, WNT5B, WNT6, WNT7A, WNT7B, WNT8A, WNT8B, WNT9B, WNT9A, WNT10A, WNT10B, WNT11, WNT16)
WNT1 group -> the complex of LRP6/LRP5 + FZD1 group
AGER -> HRAS/KRAS/NRAS; NOX1/CYBB/NOX4
NOX1/CYBB/NOX4 -> Superoxide
Superoxide -> RELA/NFKB1
RELA/NFKB1 => NOS2; PTGS2; TNF; IL6; IL1A/IL1B; CSF1
HRAS/KRAS/NRAS -> ARAF/BRAF/RAF1
ARAF/BRAF/RAF1 -> MAP2K1/MAP2K2 (phosphorylation)
MAP2K1/MAP2K2 -> MAPK1/MAPK3 (phosphorylation)
[Protein]-N(epsilon)-(carboxymethyl)lysine/[Protein]-N(epsilon)-(carboxyethyl)lysine/[Protein]-pyrraline -> AGER

Genes
PTGS2 (100126581): prostaglandin G/H synthase 2 precursor [K11987; EC 1.14.99.1]
CASP12 (100135767): inactive caspase-12 [K04741; EC 3.4.22.-]
NFKB1 (100142683): nuclear factor NF-kappa-B p105 subunit isoform X1 [K02580]
CASP8 (100142684): caspase-8 isoform X1 [K04398; EC 3.4.22.61]
UBA52 (100144608): ubiquitin-60S ribosomal protein L40 precursor [K02927]
TUBB1 (100188929): tubulin beta-1 chain [K07375]
BID (100502578): BH3-interacting domain death agonist [K04726]
FIG4 (101080288): polyphosphoinositide phosphatase isoform X1 [K22913; EC 3.1.3.-]
TNFRSF1B (101080392): tumor necrosis factor receptor superfamily member 1B [K05141]
ATP5F1C (101080547): ATP synthase subunit gamma, mitochondrial isoform X1 [K02136]
NDUFV2 (101080579): NADH dehydrogenase [ubiquinone] flavoprotein 2, mitochondrial [K03943; EC 7.1.1.2]
WNT3A (101080607): protein Wnt-3a [K00312]
WNT5A (101080694): protein Wnt-5a isoform X1 [K00444]
NDUFC2 (101080736): NADH dehydrogenase [ubiquinone] 1 subunit C2 [K03968]
ATG2A (101080739): autophagy-related protein 2 homolog A isoform X1 [K17906]
WNT9B (101080844): LOW QUALITY PROTEIN: protein Wnt-9b [K01064]
CACNA1F (101080870): voltage-dependent L-type calcium channel subunit alpha-1F isoform X1 [K04853]
WNT2B (101080904): protein Wnt-2b [K00182]
DNAH12 (101080950): dynein axonemal heavy chain 12 isoform X1 [K10408]
TUBAL3 (101080975): tubulin alpha chain-like 3 [K07374]
IFT57 (101080991): intraflagellar transport protein 57 homolog [K04638]
PSMB7 (101081009): proteasome subunit beta type-7 isoform X2 [K02739; EC 3.4.25.1]
NEFL (101081039): neurofilament light polypeptide [K04572]
FZD10 (101081169): frizzled-10 [K02842]
NEFM (101081291): neurofilament medium polypeptide [K04573]
MAP2K1 (101081387): dual specificity mitogen-activated protein kinase kinase 1 isoform X2 [K04368; EC 2.7.12.2]
GPX3 (101081442): glutathione peroxidase 3 [K00432; EC 1.11.1.9]
NDUFA12 (101081479): NADH dehydrogenase [ubiquinone] 1 alpha subcomplex subunit 12 [K11352]
CALM2 (101081534): calmodulin-2 [K02183]
GSK3B (101081660): glycogen synthase kinase-3 beta isoform X2 [K03083; EC 2.7.11.26]
NDUFA3 (101081685): NADH dehydrogenase [ubiquinone] 1 alpha subcomplex subunit 3 isoform X2 [K03947]
PSEN2 (101081693): presenilin-2 isoform X1 [K04522; EC 3.4.23.-]
101081808: cytochrome c oxidase subunit 5A [K02264]
DDIT3 (101081819): DNA damage-inducible transcript 3 protein [K04452]
ACTR1A (101081833): alpha-centractin [K16575]
101081984: microtubule-associated proteins 1A/1B light chain 3B [K10435]
101081992: tubulin alpha-1C chain [K07374]
GRIN1 (101082021): glutamate receptor ionotropic, NMDA 1 isoform X1 [K05208]
DNAH1 (101082048): LOW QUALITY PROTEIN: dynein axonemal heavy chain 1 [K10408]
PSMD1 (101082082): 26S proteasome non-ATPase regulatory subunit 1 [K03032]
DNAL4 (101082167): dynein axonemal light chain 4 [K10412]
PRKCG (101082196): protein kinase C gamma type [K19663; EC 2.7.11.13]
DCTN4 (101082211): dynactin subunit 4 isoform X2 [K10426]
LRP6 (101082246): low-density lipoprotein receptor-related protein 6 [K03068]
PRPH (101082247): peripherin isoform X1 [K07607]
MAP2K3 (101082274): dual specificity mitogen-activated protein kinase kinase 3 [K04432; EC 2.7.12.2]
KLC2 (101082343): kinesin light chain 2 isoform X1 [K10407]
DNAH17 (101082357): dynein axonemal heavy chain 17 isoform X1 [K10408]
NDUFB2 (101082389): NADH dehydrogenase [ubiquinone] 1 beta subcomplex subunit 2, mitochondrial [K03958]
SLC25A5 (101082635): ADP/ATP translocase 2 [K05863]
DNAH7 (101082681): dynein axonemal heavy chain 7 isoform X1 [K10408]
FZD1 (101082735): frizzled-1 [K02432]
NRBF2 (101082779): nuclear receptor-binding factor 2 isoform X1 [K21246]
MAP3K5 (101082912): mitogen-activated protein kinase kinase kinase 5 isoform X1 [K04426; EC 2.7.11.25]
CACNA1C (101082923): LOW QUALITY PROTEIN: voltage-dependent L-type calcium channel subunit alpha-1C [K04850]
DNAI1 (101083042): dynein axonemal intermediate chain 1 isoform X1 [K10409]
CAPN2 (101083231): calpain-2 catalytic subunit [K03853; EC 3.4.22.53]
MCU (101083455): LOW QUALITY PROTEIN: calcium uniporter protein, mitochondrial [K20858]
NDUFB10 (101083475): NADH dehydrogenase [ubiquinone] 1 beta subcomplex subunit 10 [K03966]
SNCAIP (101083481): synphilin-1 isoform X1 [K04558]
HSPA5 (101083630): 78 kDa glucose-regulated protein [K09490; EC 5.6.1.10]
WNT7A (101083664): protein Wnt-7a [K00572]
GPX1 (101083751): glutathione peroxidase 1 [K00432; EC 1.11.1.9]
COX7A1 (101083819): cytochrome c oxidase subunit 7A1 [K02270]
DCTN3 (101083978): dynactin subunit 3 isoform X6 [K10425]
ULK2 (101083981): LOW QUALITY PROTEIN: serine/threonine-protein kinase ULK2 [K08269; EC 2.7.11.1]
ERN1 (101084148): serine/threonine-protein kinase/endoribonuclease IRE1 isoform X1 [K08852; EC 2.7.11.1, 3.1.26.-]
CSNK2A1 (101084186): casein kinase II subunit alpha [K03097; EC 2.7.11.1]
NDUFA6 (101084209): NADH dehydrogenase [ubiquinone] 1 alpha subcomplex subunit 6 [K03950]
KLC3 (101084245): kinesin light chain 3 [K10407]
ATF4 (101084297): cyclic AMP-dependent transcription factor ATF-4 [K04374]
TUBB4B (101084324): tubulin beta-4B chain [K07375]
CAMK2A (101084342): calcium/calmodulin-dependent protein kinase type II subunit alpha isoform X1 [K04515; EC 2.7.11.17]
LRP5 (101084481): low-density lipoprotein receptor-related protein 5 [K03068]
RYR2 (101084482): ryanodine receptor 2 isoform X1 [K04962]
PDYN (101084530): proenkephalin-B [K15840]
DCTN1 (101084533): dynactin subunit 1 isoform X10 [K04648]
DNAH10 (101084743): dynein axonemal heavy chain 10 isoform X1 [K10408]
DNAH14 (101084763): dynein axonemal heavy chain 14 isoform X1 [K10408]
MAPK9 (101084765): mitogen-activated protein kinase 9 isoform X1 [K04440; EC 2.7.11.24]
DVL1 (101084782): segment polarity protein dishevelled homolog DVL-1 isoform X1 [K02353]
NDUFV3 (101084817): NADH dehydrogenase [ubiquinone] flavoprotein 3, mitochondrial [K03944]
TUBB2B (101084876): tubulin beta-2B chain [K07375]
SIGMAR1 (101084912): sigma non-opioid intracellular receptor 1 isoform X1 [K20719]
PSMA7 (101084949): proteasome subunit alpha type-7 [K02731; EC 3.4.25.1]
KLC4 (101084963): kinesin light chain 4 [K10407]
PSMA4 (101084967): proteasome subunit alpha type-4 [K02728; EC 3.4.25.1]
PSMD6 (101085106): 26S proteasome non-ATPase regulatory subunit 6 [K03037]
PPID (101085200): peptidyl-prolyl cis-trans isomerase D [K05864; EC 5.2.1.8]
FZD2 (101085253): frizzled-2 [K02235]
101085348: NADH dehydrogenase (ubiquinone) 1 alpha subcomplex subunit 1 [K03945]
SQSTM1 (101085431): sequestosome-1 isoform X2 [K14381]
ATP5F1D (101085528): ATP synthase subunit delta, mitochondrial [K02134]
101085531: cytochrome c oxidase subunit 7B [K02271]
APP (101085564): amyloid-beta A4 protein isoform X1 [K04520]
CSNK1A1 (101085602): casein kinase I isoform X4 [K08957; EC 2.7.11.1]
NDUFA1 (101085609): NADH dehydrogenase [ubiquinone] 1 alpha subcomplex subunit 1 [K03945]
MAP1LC3A (101085618): microtubule-associated proteins 1A/1B light chain 3A [K10435]
WNT5B (101085809): protein Wnt-5b [K00444]
NDUFB9 (101085859): NADH dehydrogenase [ubiquinone] 1 beta subcomplex subunit 9 [K03965]
GRIN2A (101086110): glutamate receptor ionotropic, NMDA 2A [K05209]
DNAH9 (101086188): dynein axonemal heavy chain 9 isoform X1 [K10408]
CYBB (101086207): cytochrome b-245 heavy chain [K21421; EC 1.-.-.-]
PSMC2 (101086215): 26S proteasome regulatory subunit 7 [K03061]
SLC25A31 (101086294): ADP/ATP translocase 4 [K05863]
UBE2L3 (101086349): ubiquitin-conjugating enzyme E2 L3 isoform X1 [K04552; EC 2.3.2.23]
NOX1 (101086376): LOW QUALITY PROTEIN: NADPH oxidase 1 [K08008]
PRKCA (101086433): protein kinase C alpha type isoform X1 [K02677; EC 2.7.11.13]
HTT (101086476): LOW QUALITY PROTEIN: huntingtin [K04533]
101086493: LOW QUALITY PROTEIN: 26S proteasome complex subunit SEM1 [K10881]
ZFYVE1 (101086572): zinc finger FYVE domain-containing protein 1 isoform X1 [K17603]
PSMB2 (101086664): proteasome subunit beta type-2 isoform X1 [K02734; EC 3.4.25.1]
UQCR11 (101086703): cytochrome b-c1 complex subunit 10 [K00420]
ATF6 (101086780): cyclic AMP-dependent transcription factor ATF-6 alpha isoform X1 [K09054]
CALML6 (101086824): calmodulin-like protein 6 isoform X1 [K02183]
NDUFB1 (101086911): NADH dehydrogenase [ubiquinone] 1 beta subcomplex subunit 1 [K03957]
PPP3CB (101086926): serine/threonine-protein phosphatase 2B catalytic subunit beta isoform isoform X1 [K04348; EC 3.1.3.16]
TUBB4A (101086953): tubulin beta-4A chain [K07375]
GRIA4 (101087003): LOW QUALITY PROTEIN: glutamate receptor 4 [K05200]
UBE2G1 (101087018): ubiquitin-conjugating enzyme E2 G1 [K10575; EC 2.3.2.23]
NOS2 (101087020): nitric oxide synthase, inducible isoform X2 [K13241; EC 1.14.13.39]
GPX8 (101087197): probable glutathione peroxidase 8 isoform X2 [K00432; EC 1.11.1.9]
PSEN1 (101087239): presenilin-1 isoform X1 [K04505; EC 3.4.23.-]
ATP5F1B (101087245): ATP synthase subunit beta, mitochondrial [K02133; EC 7.1.2.2]
FZD7 (101087255): frizzled-7 [K02432]
ATP5PO (101087259): ATP synthase subunit O, mitochondrial [K02137]
NEFH (101087272): neurofilament heavy polypeptide isoform X1 [K04574]
PSMB3 (101087282): proteasome subunit beta type-3 [K02735; EC 3.4.25.1]
PRNP (101087310): major prion protein [K05634]
RAB1A (101087312): ras-related protein Rab-1A [K07874]
GPX5 (101087318): epididymal secretory glutathione peroxidase isoform X2 [K00432; EC 1.11.1.9]
CACNA1B (101087362): voltage-dependent N-type calcium channel subunit alpha-1B isoform X1 [K04849]
OPTN (101087414): optineurin isoform X1 [K19946]
GPX6 (101087577): glutathione peroxidase 6 isoform X1 [K00432; EC 1.11.1.9]
MAPK1 (101087614): mitogen-activated protein kinase 1 [K04371; EC 2.7.11.24]
CSNK2B (101087664): casein kinase II subunit beta [K03115]
FRAT1 (101087686): proto-oncogene FRAT1 [K03069]
DNAI2 (101087691): dynein axonemal intermediate chain 2 isoform X1 [K11143]
FZD9 (101087697): frizzled-9 [K02842]
SDHC (101087808): succinate dehydrogenase cytochrome b560 subunit, mitochondrial [K00236]
CCS (101087870): copper chaperone for superoxide dismutase [K04569]
FADD (101087871): FAS-associated death domain protein [K02373]
TRPC3 (101087919): short transient receptor potential channel 3 isoform X1 [K04966]
MAPK3 (101087958): mitogen-activated protein kinase 3 [K04371; EC 2.7.11.24]
ITPR3 (101087993): LOW QUALITY PROTEIN: inositol 1,4,5-trisphosphate receptor type 3 [K04960]
UBE2G2 (101088019): ubiquitin-conjugating enzyme E2 G2 isoform X1 [K04555; EC 2.3.2.23]
101088122: cytochrome c-like [K08738]
PSMA2 (101088226): proteasome subunit alpha type-2 [K02726; EC 3.4.25.1]
GRIA2 (101088234): glutamate receptor 2 isoform X1 [K05198]
DNAL1 (101088251): dynein axonemal light chain 1 [K10411]
NDUFS2 (101088298): NADH dehydrogenase [ubiquinone] iron-sulfur protein 2, mitochondrial [K03935; EC 7.1.1.2]
101088339: cytochrome c [K08738]
WIPI1 (101088378): WD repeat domain phosphoinositide-interacting protein 1 isoform X1 [K17908]
CACNA1D (101088394): voltage-dependent L-type calcium channel subunit alpha-1D isoform X12 [K04851]
WNT3 (101088533): proto-oncogene Wnt-3 [K00312]
AMBRA1 (101088613): activating molecule in BECN1-regulated autophagy protein 1 isoform X1 [K17985]
HAP1 (101088631): LOW QUALITY PROTEIN: huntingtin-associated protein 1 [K04647]
AXIN1 (101088804): axin-1 isoform X1 [K02157]
UBA7 (101088821): ubiquitin-like modifier-activating enzyme 7 [K10698; EC 6.2.1.45]
FUS (101088901): RNA-binding protein FUS isoform X1 [K13098]
PRKCB (101088970): protein kinase C beta type isoform X3 [K19662; EC 2.7.11.13]
TOMM40L (101088976): mitochondrial import receptor subunit TOM40B isoform X2 [K11518]
GPX2 (101089019): glutathione peroxidase 2 [K00432; EC 1.11.1.9]
SPTBN2 (101089045): spectrin beta chain, non-erythrocytic 2 isoform X2 [K23932]
MFN1 (101089087): mitofusin-1 isoform X1 [K21356; EC 3.6.5.-]
NDUFB4 (101089135): NADH dehydrogenase [ubiquinone] 1 beta subcomplex subunit 4 isoform X2 [K03960]
ATG13 (101089141): autophagy-related protein 13 isoform X1 [K08331]
NDUFS4 (101089240): NADH dehydrogenase [ubiquinone] iron-sulfur protein 4, mitochondrial isoform X2 [K03937]
101089258: superoxide dismutase, Cu-Zn family [K04565; EC 1.15.1.1]
DAXX (101089265): death domain-associated protein 6 [K02308]
DNAH6 (101089345): dynein axonemal heavy chain 6 isoform X1 [K10408]
DCTN6 (101089348): dynactin subunit 6 isoform X3 [K10428]
WNT8A (101089489): protein Wnt-8a [K00714]
UQCRC1 (101089499): cytochrome b-c1 complex subunit 1 [K00414]
MAPT (101089557): microtubule-associated protein tau isoform X14 [K04380]
MAP3K10 (101089731): LOW QUALITY PROTEIN: mitogen-activated protein kinase kinase kinase 10 [K04418; EC 2.7.11.25]
MAP2K6 (101089813): dual specificity mitogen-activated protein kinase kinase 6 isoform X1 [K04433; EC 2.7.12.2]
ARAF (101089839): serine/threonine-protein kinase A-Raf [K08845; EC 2.7.11.1]
NOX4 (101089891): NADPH oxidase 4 isoform X3 [K21423; EC 1.6.3.-]
101089914: cytochrome c oxidase subunit 4 isoform 1 [K02263]
GRIA3 (101089925): glutamate receptor 3 isoform X1 [K05199]
PLCB4 (101090005): 1-phosphatidylinositol 4,5-bisphosphate phosphodiesterase beta-4 isoform X1 [K05858; EC 3.1.4.11]
DKK2 (101090100): dickkopf-related protein 2 [K02165]
NDUFB5 (101090177): NADH dehydrogenase [ubiquinone] 1 beta subcomplex subunit 5, mitochondrial [K03961]
RYR3 (101090190): ryanodine receptor 3 isoform X1 [K04963]
PSMC4 (101090224): 26S proteasome regulatory subunit 6B isoform X1 [K03063]
WNT16 (101090252): protein Wnt-16 [K01558]
PPP3R1 (101090344): calcineurin subunit B type 1 isoform X2 [K06268]
PSMA6 (101090365): proteasome subunit alpha type-6 isoform X1 [K02730; EC 3.4.25.1]
ACTR1B (101090508): beta-centractin [K16575]
DNALI1 (101090535): axonemal dynein light intermediate polypeptide 1 [K10410]
UBE2L6 (101090548): ubiquitin/ISG15-conjugating enzyme E2 L6 isoform X1 [K04553; EC 2.3.2.23]
101090556: tubulin alpha-3 chain [K07374]
101090590: cytochrome b-c1 complex subunit 7 [K00417]
HSD17B10 (101090672): 3-hydroxyacyl-CoA dehydrogenase type-2 [K08683; EC 1.1.1.35, 1.1.1.178]
COX5B (101090761): cytochrome c oxidase subunit 5B [K02265]
PLCB2 (101090942): 1-phosphatidylinositol 4,5-bisphosphate phosphodiesterase beta-2 isoform X1 [K05858; EC 3.1.4.11]
ATG2B (101090948): autophagy-related protein 2 homolog B isoform X1 [K17906]
CALM3 (101091063): calmodulin-3 isoform X1 [K02183]
NDUFA7 (101091174): NADH dehydrogenase [ubiquinone] 1 alpha subcomplex subunit 7 [K03951]
MAPK8 (101091310): mitogen-activated protein kinase 8 isoform X1 [K04440; EC 2.7.11.24]
UBB (101091319): polyubiquitin-B [K08770]
